# beta-Lactam resistance - Rippkaea orientalis PCC 8801
KEGG pathway cyp01501
Organism: Rippkaea orientalis PCC 8801 (Prokaryotes > Bacteria > Cyanobacteriota > Rippkaea)
The steps and any description are KEGG's general ones. This genome's genes are matched to them by orthology.
Class: Human Diseases > Drug resistance: antimicrobial

The beta-lactam antibiotics are the most widely used group of antibiotics, which exert their effect by interfering with the structural crosslinking of peptidoglycans in bacterial cell walls. Over the past decades, a rapid increase in the number of beta-lactam-resistant clinical isolates is observed. Bacterial resistance to beta-lactam antibiotics can be achieved by any of the following strategies: producing inactivating enzymes called beta-lactamases, altering the beta-lactam targets of penicillin-binding proteins (PBPs), reducing transport of beta-lactams into the periplasmic space via changes in porins, and using the mechanisms for exclusion of beta-lactams by way of efflux pumps. Resistance may result from intrinsic properties of organisms, through gene mutations, and through plasmid- and transposon-specified genes.

[Interactions and regulation (reference wiring, genes placed by orthology)]
* PCC8801_1608 [penP] inhibits beta-Lactam antibiotics.
* beta-Lactam antibiotics inhibits PCC8801_1342 [mrcA], PCC8801_0551 [mrdA], PCC8801_1172 [ftsI] and the complex of PCC8801_0499 [acrB] group (PCC8801_0499 [acrB], PCC8801_2586 [acrB], PCC8801_3672 [acrB], PCC8801_3855 [acrB]) + PCC8801_2584 [acrA]/PCC8801_2843 [acrA]/PCC8801_3671 [acrA].
* beta-Lactam antibiotics indirectly activates PCC8801_1618 [ampG].

[Genes]
* PCC8801_1618: major facilitator transporter [K08218]
* PCC8801_1608: beta-lactamase [K17836; EC 3.5.2.6]
* PCC8801_2584: efflux transporter, RND family, MFP subunit [K03585]
* PCC8801_2843: efflux transporter, RND family, MFP subunit [K03585]
* PCC8801_3671: efflux transporter, RND family, MFP subunit [K03585]
* PCC8801_0499: transporter, hydrophobe/amphiphile efflux-1 (HAE1) family [K18138]
* PCC8801_2586: acriflavin resistance protein [K18138]
* PCC8801_3672: acriflavin resistance protein [K18138]
* PCC8801_3855: transporter, hydrophobe/amphiphile efflux-1 (HAE1) family [K18138]
* PCC8801_1342: penicillin-binding protein, 1A family [K05366; EC 2.4.99.28, 3.4.16.4]
* PCC8801_0551: penicillin-binding protein 2 [K05515; EC 3.4.16.4]
* PCC8801_1172: Peptidoglycan glycosyltransferase [K03587; EC 3.4.16.4]
